Cytoskeleton organisation > microfilament network > actin polymerisation > villin actin-crosslinking factor
Beta vulgaris, MapMan bin assignment (PLAZA 5.0)

Identifier: 20.2.2.5
Parent bin: Cytoskeleton organisation > microfilament network > actin polymerisation

Genes assigned to this bin (3):
- EL10Ac7g16156
- EL10Ac3g07094
- EL10Ac3g06401
